Organism: Physcomitrium patens
Source: MapMan bin assignment (MapMan store resource 542)

Oxidoreductase acting on CH-OH group of donor (34):
pp3c10_13280v3.1, pp3c10_2540v3.1, pp3c10_6670v3.1, pp3c11_11400v3.1, pp3c12_23240v3.1, pp3c12_2640v3.1, pp3c12_5070v3.1, pp3c13_15000v3.1, pp3c14_4770v3.1, pp3c15_11110v3.1, pp3c17_21100v3.1, pp3c18_1450v3.1, pp3c1_14540v3.1, pp3c1_39700v3.1, pp3c20_22810v3.1, pp3c21_20770v3.1, pp3c21_20850v3.1, pp3c23_11630v3.1, pp3c23_14310v3.1, pp3c25_5510v3.1, pp3c2_10530v3.1, pp3c3_32650v3.1, pp3c4_22990v3.1, pp3c4_9450v3.1, pp3c5_2740v3.1,
pp3c5_760v3.1, pp3c6_19140v3.1, pp3c6_770v3.1, pp3c7_27070v3.1, pp3c7_5170v3.1, pp3c9_19790v3.1, pp3s30_80v3.1, pp3s34_681v3.1, pp3s96_80v3.1

Oxidoreductase acting on diphenol or related substance as donor (10):
pp3c15_19050v3.1, pp3c18_12770v3.1, pp3c18_3460v3.1, pp3c19_9470v3.1, pp3c1_13930v3.1, pp3c20_21960v3.1, pp3c26_8090v3.1, pp3c3_17360v3.1, pp3c4_26051v3.1, pp3c6_3290v3.1

Oxidoreductase acting on peroxide as acceptor (1):
pp3c17_7560v3.1

Oxidoreductase acting on single donor with incorporation of molecular oxygen (12):
pp3c15_12990v3.1, pp3c15_13020v3.1, pp3c15_13040v3.1, pp3c7_26600v3.1, pp3c3_18710v3.1, pp3c11_5120v3.1, pp3c12_14480v3.1, pp3c3_18720v3.1, pp3c15_12980v3.1, pp3c14_10640v3.1, pp3c17_16260v3.1, pp3c4_10250v3.1

Oxidoreductase acting on paired donor with incorporation or reduction of molecular oxygen (113):
pp3c6_22580v3.1, pp3c27_4400v3.1, pp3c1_540v3.1, pp3c17_23940v3.1, pp3c15_4030v3.1, pp3c12_8440v3.1, pp3c2_37410v3.1, pp3c6_5830v3.1, pp3c9_20580v3.1, pp3c7_13350v3.1, pp3c18_7580v3.1, pp3c16_11720v3.1, pp3c23_22290v3.1, pp3c1_23870v3.1, pp3c18_21260v3.1, pp3c13_24510v3.1, pp3c27_5460v3.1, pp3c8_3050v3.1, pp3c1_23370v3.1, pp3c5_13180v3.1, pp3c16_23740v3.1, pp3c21_9750v3.1, pp3c2_24000v3.1, pp3c3_3050v3.1, pp3c12_25250v3.1,
pp3c4_30340v3.1, pp3c3_32410v3.1, pp3c16_12680v3.1, pp3c16_9590v3.1, pp3c16_20080v3.1, pp3c19_20510v3.1, pp3c22_19580v3.1, pp3c20_21820v3.1, pp3c6_1160v3.1, pp3c16_9800v3.1, pp3c16_630v3.1, pp3c4_3410v3.1, pp3c4_2230v3.1, pp3c12_5820v3.1, pp3c1_31910v3.1, pp3c11_6580v3.1, pp3c5_23450v3.1, pp3c5_4920v3.1, pp3c12_18540v3.1, pp3c17_21950v3.1, pp3c2_30580v3.1, pp3c21_10970v3.1, pp3c6_400v3.1, pp3s124_100v3.1, pp3c6_5720v3.1,
pp3c17_7090v3.1, pp3c24_15550v3.1, pp3c25_15450v3.1, pp3c3_17840v3.1, pp3c6_6220v3.1, pp3c27_5310v3.1, pp3c17_21350v3.1, pp3c15_21450v3.1, pp3c27_4440v3.1, pp3c3_32210v3.1, pp3c23_6540v3.1, pp3c16_4060v3.1, pp3c27_8510v3.1, pp3c4_15600v3.1, pp3c25_8200v3.1, pp3c25_9570v3.1, pp3c26_6560v3.1, pp3c27_4820v3.1, pp3c4_30670v3.1, pp3c9_7820v3.1, pp3c21_19760v3.1, pp3c17_14010v3.1, pp3c3_20750v3.1, pp3c5_2410v3.1, pp3c18_7530v3.1,
pp3c24_18890v3.1, pp3c6_15280v3.1, pp3c16_21250v3.1, pp3c11_7340v3.1, pp3c7_22790v3.1, pp3c2_17920v3.1, pp3c15_23510v3.1, pp3c23_4600v3.1, pp3c4_3409v3.1, pp3c13_14870v3.1, pp3c24_15730v3.1, pp3c23_6470v3.1, pp3c13_6170v3.1, pp3c5_14800v3.1, pp3c27_4790v3.1, pp3c16_8120v3.1, pp3c16_4070v3.1, pp3c12_6560v3.1, pp3c25_4690v3.1, pp3c2_890v3.1, pp3c16_5820v3.1, pp3c25_13110v3.1, pp3c24_17830v3.1, pp3c6_19010v3.1, pp3c1_39440v3.1,
pp3c11_470v3.1, pp3c18_7600v3.1, pp3c1_33340v3.1, pp3c21_1290v3.1, pp3c5_7340v3.1, pp3c3_26120v3.1, pp3c8_21260v3.1, pp3c9_24710v3.1, pp3c1_38740v3.1, pp3c7_3710v3.1, pp3c20_21833v3.1, pp3c18_11200v3.1, pp3c13_10330v3.1

Oxidoreductase oxidizing metal ion (1):
pp3c5_6220v3.1

Oxidoreductase acting on CH or CH2 group (1):
pp3c16_11630v3.1

Oxidoreductase acting on iron-sulfur protein as donor (3):
pp3c9_25700v3.1 pp3c19_9770v3.1 pp3c9_25950v3.1

Oxidoreductase acting on aldehyde or oxo group of donor (16):
pp3c19_11220v3.1, pp3c5_19590v3.1, pp3c25_13970v3.1, pp3c20_5060v3.1, pp3s30_700v3.1, pp3c23_20200v3.1, pp3c23_20810v3.1, pp3s58_340v3.1, pp3c24_15670v3.1, pp3c17_4180v3.1, pp3c8_21600v3.1, pp3c9_2340v3.1, pp3c24_16410v3.1, pp3c22_15660v3.1, pp3s32_285v3.1, pp3s32_470v3.1

Oxidoreductase acting on CH-CH group of donor (27):
pp3c5_23300v3.1, pp3c1_6990v3.1, pp3c5_25140v3.1, pp3c3_23630v3.1, pp3c1_40480v3.1, pp3c12_2540v3.1, pp3s58_150v3.1, pp3c20_14410v3.1, pp3c1_4180v3.1, pp3c16_25140v3.1, pp3c3_23550v3.1, pp3c6_8610v3.1, pp3c3_2130v3.1, pp3c25_4320v3.1, pp3c6_24400v3.1, pp3c20_5670v3.1, pp3c14_26420v3.1, pp3c4_18160v3.1, pp3c11_25890v3.1, pp3c21_14810v3.1, pp3c1_26200v3.1, pp3c3_14940v3.1, pp3c16_1190v3.1, pp3c5_20480v3.1, pp3c20_14450v3.1,
pp3c20_14530v3.1, pp3c25_3070v3.1

Oxidoreductase acting on CH-NH2 group of donor (7):
pp3c2_19610v3.1 pp3c20_5880v3.1 pp3c8_15180v3.1 pp3c14_14330v3.1 pp3c24_15320v3.1 pp3c17_5710v3.1 pp3c17_5720v3.1

Oxidoreductase acting on CH-NH group of donor (1):
pp3c14_7330v3.1

Oxidoreductase acting on NADH or NADPH (2):
pp3c4_18080v3.1 pp3c6_18860v3.1

Oxidoreductase acting on sulfur group of donor (2):
pp3c11_7270v3.1, pp3c7_15740v3.1

MapMan bin: Enzyme classification > EC_1 oxidoreductases
Identifier: 50.1
Parent bin: Enzyme classification
Child terms with annotated genes: Enzyme classification > EC_1 oxidoreductases > EC_1.1 oxidoreductase acting on CH-OH group of donor (34); Enzyme classification > EC_1 oxidoreductases > EC_1.10 oxidoreductase acting on diphenol or related substance as donor (10); Enzyme classification > EC_1 oxidoreductases > EC_1.11 oxidoreductase acting on peroxide as acceptor (1); Enzyme classification > EC_1 oxidoreductases > EC_1.13 oxidoreductase acting on single donor with incorporation of molecular oxygen (oxygenase) (12); Enzyme classification > EC_1 oxidoreductases > EC_1.14 oxidoreductase acting on paired donor with incorporation or reduction of molecular oxygen (113); Enzyme classification > EC_1 oxidoreductases > EC_1.16 oxidoreductase oxidizing metal ion (1); Enzyme classification > EC_1 oxidoreductases > EC_1.17 oxidoreductase acting on CH or CH2 group (1); Enzyme classification > EC_1 oxidoreductases > EC_1.18 oxidoreductase acting on iron-sulfur protein as donor (3); Enzyme classification > EC_1 oxidoreductases > EC_1.2 oxidoreductase acting on aldehyde or oxo group of donor (16); Enzyme classification > EC_1 oxidoreductases > EC_1.3 oxidoreductase acting on CH-CH group of donor (27); Enzyme classification > EC_1 oxidoreductases > EC_1.4 oxidoreductase acting on CH-NH2 group of donor (7); Enzyme classification > EC_1 oxidoreductases > EC_1.5 oxidoreductase acting on CH-NH group of donor (1); Enzyme classification > EC_1 oxidoreductases > EC_1.6 oxidoreductase acting on NADH or NADPH (2); Enzyme classification > EC_1 oxidoreductases > EC_1.8 oxidoreductase acting on sulfur group of donor (2)
